Fatty Acid Degradation in Mycobacterium shinjukuense CCUG 53584
Subsystem of EMBL GEMs Mycobacterium shinjukuense CCUG 53584, a genome-scale metabolic model of Mycobacterium shinjukuense CCUG 53584. It holds 3 reactions and 9 genes.
The model file names no subsystems; reactions are grouped by the subsystem or pathway that their identifiers have in BiGG, VMH, KEGG or MetaCyc, so a group may be only a fragment of its pathway.

reaction | equation | compartment | EC | gene rule | PMID
ACOAD1: Acyl-CoA dehydrogenase (butanoyl-CoA) | Crotonoyl-CoA + H+ + NADH → Butanoyl-CoA + NAD+ | cytosol | 1.3.99.2 | WP_083046122.1 or WP_083046235.1 or WP_083046949.1 or WP_083047286.1 or WP_083047429.1 | -
ACOAD2: Acyl-CoA dehydrogenase (hexanoyl-CoA) | H+ + Trans-Hex-2-enoyl-CoA + NADH → Hexanoyl-CoA (n-C6:0CoA) + NAD+ | cytosol | 1.3.1.44 | WP_083046949.1 or WP_083047286.1 or WP_083047429.1 | -
FACOAL140: Fatty acid  CoA ligase  tetradecanoate | ATP + CoA + Tetradecanoate (n-C14:0) → AMP + Diphosphate + Tetradecanoyl-CoA (n-C14:0CoA) | cytosol | - | WP_083045812.1 or WP_083045988.1 or WP_083046234.1 or WP_083052171.1 | -